Heme A biosynthesis in Olleya aquimaris

Class: Porphyrin-containing compound metabolism. Proteins placed by automatic annotation (unreviewed entries).

Sub-pathway: heme A from heme O
Step 1 of 1: heme a synthase (EC 1.17.99.9). Genes: ctaA (LY08_02071, A0A327RB32)
  Fe(II)-heme o + 2 A + H2O = Fe(II)-heme a + 2 AH2 [RHEA:63388]
